Organism: Olea europaea
Source: MapMan bin assignment (PLAZA 5.0)

Genes assigned to this bin (3):
- Oeu012086.1
- Oeu046112.1
- Oeu060409.1

MapMan bin: Chromatin organisation > post-translational histone modification > histone acetylation > NuA4 histone acetyltransferase complex > module shared with NuA4/SWR1 complexes > component YAF9
Identifier: 12.3.1.1.5.2
Parent bin: Chromatin organisation > post-translational histone modification > histone acetylation > NuA4 histone acetyltransferase complex > module shared with NuA4/SWR1 complexes
